One subsystem of AGORA2 Enterococcus faecalis ERR1203927, a genome-scale metabolic model of Enterococcus faecalis ERR1203927, version 2.01: 7 reactions and 5 genes.

reaction | equation | compartment | EC | gene rule | PMID
Citrate Lyase | Citrate => Acetate + Oxaloacetate | cytosol | 4.1.3.6 | ERR1203927.contigs.RAST.CDS.260 or ERR1203927.contigs.RAST.CDS.259 or ERR1203927.contigs.RAST.CDS.261 | -
Malate Dehydrogenase | L-malate + Nicotinamide adenine dinucleotide <=> proton + Nicotinamide adenine dinucleotide - reduced + Oxaloacetate | cytosol | 1.1.1.299, 1.1.1.37 | ERR1203927.contigs.RAST.CDS.1421 | -
fumarate reductase | Fumarate + Menaquinol 8 => Menaquinone 8 + Succinate | cytosol | 1.3.99.1 | unknown genes and ERR1203927.contigs.RAST.CDS.2608 | -
succinate dehydrogenase | Flavin adenine dinucleotide oxidized + Succinate <=> Flavin adenine dinucleotide reduced + Fumarate | cytosol | 1.3.5.2 | ERR1203927.contigs.RAST.CDS.2608 | -
fumarate reductase | 2-Demethylmenaquinol 8 + Fumarate => 2-Demethylmenaquinone 8 + Succinate | cytosol | 1.3.99.1 | unknown genes and ERR1203927.contigs.RAST.CDS.2608 | -
succinate dehydrogenase (irreversible) | Ubiquinone-8 + Succinate => Fumarate + Ubiquinol-8 | cytosol | 1.3.5.2 | ERR1203927.contigs.RAST.CDS.2608 and unknown genes | -
fumarate reductase | Fumarate + Ubiquinol-8 => Ubiquinone-8 + Succinate | cytosol | 1.3.99.1 | - | -

Subsystem: Citric acid cycle